Ubiquinone biosynthesis in Vibrio agarilyticus

Class: Cofactor biosynthesis. Proteins placed by automatic annotation (unreviewed entries).

Member: chorismate lyase (EC 4.1.3.40). Genes: ubiC (HGP28_12075, A0A7X8YHD7)
  chorismate = 4-hydroxybenzoate + pyruvate [RHEA:16505]
Member: 4-hydroxybenzoate polyprenyltransferase (EC 2.5.1.39). Genes: ubiA (HGP28_12070, A0A7X8YH17)
  all-trans-octaprenyl diphosphate + 4-hydroxybenzoate = 4-hydroxy-3-(all-trans-octaprenyl)benzoate + diphosphate [RHEA:27782]
Member: 2-methoxy-6-polyprenyl-1,4-benzoquinol methylase (EC 2.1.1.201); demethylmenaquinone methyltransferase (EC 2.1.1.163). Genes: ubiE (HGP28_12395, A0A7X8TSX0)
  a 2-methoxy-6-(all-trans-polyprenyl)benzene-1,4-diol + S-adenosyl-L-methionine = a 5-methoxy-2-methyl-3-(all-trans-polyprenyl)benzene-1,4-diol + S-adenosyl-L-homocysteine + H(+) [RHEA:28286]
  a 2-demethylmenaquinol + S-adenosyl-L-methionine = a menaquinol + S-adenosyl-L-homocysteine + H(+) [RHEA:42640]
Member: 3-demethylubiquinol 3-O-methyltransferase (EC 2.1.1.64); 2-polyprenyl-6-hydroxyphenol methylase (EC 2.1.1.222). Genes: ubiG (HGP28_14185, A0A7X8TSK0)
  a 3-demethylubiquinol + S-adenosyl-L-methionine = a ubiquinol + S-adenosyl-L-homocysteine + H(+) [RHEA:44380]
  a 3-(all-trans-polyprenyl)benzene-1,2-diol + S-adenosyl-L-methionine = a 2-methoxy-6-(all-trans-polyprenyl)phenol + S-adenosyl-L-homocysteine + H(+) [RHEA:31411]
Other members. Genes: ubiV (HGP28_07330, A0A7X8TPT6), ubiH (HGP28_08070, A0A7X8TQF6), HGP28_08065 (A0A7X8TQG1), ubiJ (HGP28_12390, A0A7X8TRL1), ubiK (HGP28_16270, A0A7X8TTQ3), ubiD (HGP28_18100, A0A7X8TUW2), ubiT (HGP28_07315, A0A7X8YGI1), ubiU (HGP28_07325, A0A7X8YGS1), ubiB (HGP28_12385, A0A7X8YHN6), HGP28_14940 (A0A7X8YI41)
